Flower development

Organism: Chara braunii
Source: Plant Reactome R-CBA-9609102; GO: flower development (GO:0009908)

Inferred computationally, by protein orthology, from the curated rice pathway; names of forms and residue numbers follow that pathway's proteins.

Parent pathway: Reproductive structure development

Steps:

Step 1: Translocation of Hd3a:14-3-3 protein heterotetramer
Reaction: Hd3a:GF14C heterotetramer -> Hd3a:GF14C heterotetramer
Compartment: cytosol
Where:
  Hd3a:GF14C heterotetramer = complex of 2 CBR_g46658, 2 Ghost homologue of Hd3a

Genes (1): CBR_g46658